1-deoxy-D-xylulose 5-phosphate biosynthesis in Bizionia argentinensis JUB59

Class: Metabolic intermediate biosynthesis. Proteins placed by automatic annotation (unreviewed entries).

Sub-pathway: 1-deoxy-D-xylulose 5-phosphate from D-glyceraldehyde 3-phosphate and pyruvate
Step 1 of 1: 1-deoxy-D-xylulose-5-phosphate synthase (EC 2.2.1.7). Genes: dxs (BZARG_1212, G2ECU3)
  D-glyceraldehyde 3-phosphate + pyruvate + H(+) = 1-deoxy-D-xylulose 5-phosphate + CO2 [RHEA:12605]
